EMBL GEMs Buchnera aphidicola Tuberolachnus salignus BTs: genome-scale metabolic model of Buchnera aphidicola Tuberolachnus salignus BTs
Built automatically with CarveMe from the RefSeq genome (Machado et al. 2018, PMID 30192979).

The model has 491 reactions, 460 metabolites and 119 genes. Metabolites by compartment: cytosol 354, extracellular space 57, periplasm 49.
The model file names no subsystems; reactions are grouped by the subsystem or pathway that their identifiers have in BiGG, VMH, KEGG or MetaCyc, so a group may be only a fragment of its pathway.

Subsystems (reactions, genes):
- Cell Envelope Biosynthesis: 68, 6
- Exchange and demand reactions: 59, 0
- Cofactor and Prosthetic Group Biosynthesis: 46, 13
- Transport, Inner Membrane: 39, 2
- Glycerophospholipid metabolism: 38, 0
- Transport: 35, 1
- Transport, extracellular: 17, 0
- Nucleotide Salvage Pathway: 16, 5
- Valine, leucine, and isoleucine metabolism: 15, 8
- Tyrosine, Tryptophan, and Phenylalanine Metabolism: 15, 10
- Threonine and Lysine Metabolism: 13, 10
- Histidine metabolism: 10, 9
- Pentose phosphate pathway: 10, 9
- Membrane Lipid Metabolism: 9, 6
- Glycolysis / Gluconeogenesis: 9, 11
- Oxidative Phosphorylation: 7, 19
- Folate Metabolism: 7, 3
- Alternate Carbon Metabolism: 6, 2
- Methionine Metabolism: 6, 1
- Cysteine Metabolism: 6, 3
- Purine and Pyrimidine Biosynthesis: 5, 0
- Inorganic Ion Transport and Metabolism: 5, 0
- Reactions with no subsystem: 5, 3
- Glycine and Serine Metabolism: 5, 2
- Arginine and proline metabolism: 4, 5
- Transport, Outer Membrane Porin: 4, 1
- Pyruvate metabolism: 3, 2
- Sterol Biosynthesis: 3, 0
- Nucleotides: 2, 0
- Aromatic Compound degradation: 2, 0
- Fatty Acid Metabolism: 2, 0
- Nucleotides and nucleic acids: 2, 0
- Biomass and maintenance functions: 2, 2
- Glycine, serine, alanine, and threonine metabolism: 2, 1
- Citric Acid Cycle: 1, 3
- Sulfur metabolism: 1, 0
- ARG transport: 1, 0
- Alanine and Aspartate Metabolism: 1, 1
- Pyrimidine metabolism: 1, 0
- Iron uptake and metabolism: 1, 2
- Butanoate metabolism: 1, 0
- Nucleotide Metabolism: 1, 1
- Inositol phosphate metabolism: 1, 0
- Nitrite metabolism: 1, 1
- Nitrogen metabolism: 1, 0
- Amino Acid Metabolism: 1, 0
- Anaplerotic Reactions: 1, 1
- Phosphate and sulfur: 1, 0

Biomass reaction Biomass reaction: 0.000215957 10-Formyltetrahydrofolate + 0.497466 L-Alanine + 0.000215957 S-Adenosyl-L-methionine + 0.286451 L-Arginine + 0.233442 L-Asparagine + 0.233442 L-Aspartate + 52.4155 ATP + 0.00504062 Calcium + 0.00504062 Chloride + 0.000557809 Coenzyme A + 9.68419e-05 Co2+ + 0.129292 CTP + 0.000686609 Cu2+ + 0.0886878 L-Cysteine + 0.0253397 DATP + 0.0261638 DCTP + 0.0261638 DGTP + 0.0253397 DTTP + 0.000215957 Flavin adenine dinucleotide oxidized + 0.00650293 Fe2+ + 0.00756142 Fe3+ + 0.254849 L-Glutamine + 0.254849 L-Glutamate + 0.59329 Glycine + 0.208303 GTP + 47.0666 H2O + 0.0917461 L-Histidine + 0.281354 L-Isoleucine + 0.189029 Potassium + 0.436303 L-Leucine + 0.332324 L-Lysine + 0.148832 L-Methionine + 0.00840103 Magnesium + 0.000215957 5,10-Methylenetetrahydrofolate + 0.000669178 Mn2+ + 9.68419e-05 Menaquinol 8 + 0.00177318 Nicotinamide adenine dinucleotide + 0.000432883 Nicotinamide adenine dinucleotide phosphate + 0.179414 L-Phenylalanine + 0.214074 L-Proline + 0.000215957 Pyridoxal 5'-phosphate + 0.000215957 Riboflavin + 0.208977 L-Serine + 0.004201 Sulfate + 0.000215957 5,6,7,8-Tetrahydrofolate + 0.000215957 Thiamine diphosphate + 0.245675 L-Threonine + 0.0550478 L-Tryptophan + 0.133541 L-Tyrosine + 0.0968419 Undecaprenyl-diphospho-N-acetylmuramoyl-(N-acetylglucosamine)-L-ala-D-glu-meso-2,6-diaminopimeloyl-D-ala-D-ala + 0.139553 UTP + 0.409798 L-Valine + 0.000330231 Zinc => 52.2462 ADP + 52.2462 H+ + 52.242 Phosphate + 0.749462 Diphosphate